AGORA2 Dorea formicigenerans ERR2221275: Purine catabolism
Organism: Dorea formicigenerans ERR2221275
14 reactions and 11 genes.

1. 5aizc decarboxylase (5AIZCDC), EC 4.1.1.21
   5-amino-1-(5-phospho-D-ribosyl)imidazole-4-carboxylate + proton → 5-amino-1-(5-phospho-D-ribosyl)imidazole + Carbon dioxide  (cytosol)
   Genes: (unknown gene and ERR2221275.contigs.RAST.CDS.208) or ERR2221275.contigs.RAST.CDS.208

2. Adenosine Deaminase (ADA), EC 3.5.4.4
   Adenosine + Water + proton → Inosine + Ammonium  (cytosol)
   Genes: ERR2221275.contigs.RAST.CDS.971

3. Purine-Nucleoside Phosphorylase (Inosine) (PUNP5), EC 2.4.2.1, 2.4.2.15
   Inosine + hydrogenphosphate ⇌ Hypoxanthine + alpha-D-Ribose 1-phosphate  (cytosol)
   Genes: ERR2221275.contigs.RAST.CDS.1697

4. Purine-Nucleoside Phosphorylase (Deoxyinosine) (PUNP6), EC 2.4.2.1, 2.4.2.4
   Deoxyinosine + hydrogenphosphate ⇌ 2-Deoxy-D-ribose 1-phosphate + Hypoxanthine  (cytosol)
   Genes: ERR2221275.contigs.RAST.CDS.1697

5. Purine-Nucleoside Phosphorylase (Deoxyadenosine) (PUNP2), EC 2.4.2.1
   2-deoxyadenosine + hydrogenphosphate ⇌ 2-Deoxy-D-ribose 1-phosphate + Adenine  (cytosol)
   Genes: ERR2221275.contigs.RAST.CDS.1697

6. Purine-Nucleoside Phosphorylase (Deoxyguanosine) (PUNP4), EC 2.4.2.1, 2.4.2.4
   Deoxyguanosine + hydrogenphosphate ⇌ 2-Deoxy-D-ribose 1-phosphate + Guanine  (cytosol)
   Genes: ERR2221275.contigs.RAST.CDS.1697

7. Purine-Nucleoside Phosphorylase (Guanosine) (PUNP3), EC 2.4.2.1, 2.4.2.15
   Guanosine + hydrogenphosphate ⇌ Guanine + alpha-D-Ribose 1-phosphate  (cytosol)
   Genes: ERR2221275.contigs.RAST.CDS.1697

8. adenosine hydrolase (ADNUC), EC 3.2.2.8
   Adenosine + Water → Adenine + D-ribose  (cytosol)
   Genes: ERR2221275.contigs.RAST.CDS.1780

9. allantoinase (ALLTN), EC 3.5.2.5
   Allantoin + Water → allantoate + proton  (cytosol)
   Genes: ERR2221275.contigs.RAST.CDS.2001

10. 5-Nucleotidase (IMP) (NTD11), EC 3.1.3.5, 3.1.3.99
   Water + IMP → Inosine + hydrogenphosphate  (cytosol)
   Genes: ERR2221275.contigs.RAST.CDS.2704

11. ureidoglycolate dehydrogenase (URDGLYCD), EC 1.1.1.154
   Nicotinamide adenine dinucleotide + (-)-Ureidoglycolate → proton + Nicotinamide adenine dinucleotide - reduced + Oxalureate  (cytosol)
   Genes: ERR2221275.contigs.RAST.CDS.1997

12. (S)-urdglyc[c]:nad[c]P+ oxidoreductase (URDGLYCR), EC 1.1.1.154
   Nicotinamide adenine dinucleotide phosphate + (-)-Ureidoglycolate ⇌ proton + Nicotinamide adenine dinucleotide phosphate - reduced + Oxalureate  (cytosol)
   Genes: ERR2221275.contigs.RAST.CDS.1997

13. xanthine phosphoribosyltransferase (XPPT), EC 2.4.2.22, 2.4.2.8
   5-Phospho-alpha-D-ribose 1-diphosphate + Xanthine → Diphosphate + Xanthosine 5-phosphate  (cytosol)
   Genes: ERR2221275.contigs.RAST.CDS.473 or ERR2221275.contigs.RAST.CDS.1735

14. Xanthine:NAD+ Oxidoreductase (r0502), EC 1.17.1.4
   Water + Nicotinamide adenine dinucleotide + Xanthine → proton + Nicotinamide adenine dinucleotide - reduced + Urate  (cytosol)
   Genes: unknown gene and ERR2221275.contigs.RAST.CDS.1707 and ERR2221275.contigs.RAST.CDS.1706

Genes: ERR2221275.contigs.RAST.CDS.208, ERR2221275.contigs.RAST.CDS.971, ERR2221275.contigs.RAST.CDS.1780, ERR2221275.contigs.RAST.CDS.2001, ERR2221275.contigs.RAST.CDS.2704, ERR2221275.contigs.RAST.CDS.1697, ERR2221275.contigs.RAST.CDS.1997, ERR2221275.contigs.RAST.CDS.473, ERR2221275.contigs.RAST.CDS.1735, ERR2221275.contigs.RAST.CDS.1707, ERR2221275.contigs.RAST.CDS.1706